A KEGG organism pathway
Organism: Zerene cesonia (dogface butterfly) (Eukaryotes > Animals > Insects > Lepidoptera)
Derived from the reference map by orthology, which does not show that the pathway is active here.

Interactions and regulation (reference wiring, genes placed by orthology)
  Key: -> activation, -| inhibition, => induced expression, =| repressed expression, --- binding, -+- dissociation, ..> indirect effect, -/- lost interaction, ... state change.
  the complex of Abi + HSPC300 + Hem + Sra-1 -> Arpc4 group (Arpc4, Arpc3A, Arpc1, Arp3, Arp2, Arpc2, 119828155 [ARPC5], 119831837 [ARPC5])
  Arpc4 group -> A1/119832439 [ACTB_G1]
  wg group (wg, Wnt6, Wnt2, Wnt10, Wnt4, 119836640 [WNT4], 119836673 [WNT5], 119836858 [WNT10], 119830465 [WNT11]) -> the complex of arr + fz2 group (fz2, fz, fz4, 119839934 [FZD9_10])
  the complex of arr + fz2 group -> dsh
  dsh -| the complex of sgg + Axn + 119839446 [APC]
  Btr175 -+- p120ctn; arm
  p120ctn -> Vav
  p120ctn -| Rho1
  Vav -> Cdc42; RhoL/Mtl/119832712 [RAC1]
  Rho1 -> rock1
  arm -> arm (indirect effect)
  arm -+- alpha-Cat
  arm -> the complex of pan + nej
  sgg -| arm (phosphorylation)
  Axn -> the complex of sgg + 119839446 [APC] + CKIalpha
  cact/119834712 [NFKBIA] -+- Rel
  Btr175 --- arm; p120ctn
  Btr175 -> Egfr; Cad96Ca
  p120ctn -> RhoGAPp190
  RhoGAPp190 -| Rho1
  arm --- alpha-Cat
  alpha-Cat --- jub; A1/119832439 [ACTB_G1]; cno group (cno, Vinc, Actn, 119828883 [TJP1], 119828933 [TJP1])
  alpha-Cat -> the complex of kibra + 119832569 [NF2]
  jub -> the complex of scalloped + yki/119829344 [YAP1] (indirect effect)
  jub -| the complex of wts + mats
  the complex of wts + mats -| the complex of scalloped + yki/119829344 [YAP1] (phosphorylation)
  cno group --- A1/119832439 [ACTB_G1]
  kibra -> the complex of wts + mats
  119832569 [NF2] -> the complex of sav + hpo
  the complex of sav + hpo -> wts (phosphorylation)
  Tao -> lic (phosphorylation)
  lic -> P38mapk (phosphorylation)
  P38mapk -> Tao
  Egfr -> Ras64B/Ras85D/119838700 [MRAS] (indirect effect)
  Dsor1 -> rl (phosphorylation)
  the complex of Abi + HSPC300 + Hem + Sra-1 -> Arpc4 group
  A1/119832439 [ACTB_G1] -> Lcch3 group (Lcch3, rdl1, 119833432 [GABRA], 119835422 [GABRB]) (indirect effect)
  Sur-8 -> Ras64B/Ras85D/119838700 [MRAS]
  Cad99C --- Btr175
  Btr175 --- Sans/119833630 [USH1C]
  Sans/119833630 [USH1C] --- Myo31DF group (Myo31DF, Myo61F, ck, 119839458 [MYO1], 119831743 [MYO7A])
  Btr175 --- Cad99C
  Cad99C --- the complex of Tmhs/119836547 [LHFPL] + 119839878 [TMIE] + Tmc/119832551 [TMC]/119836006 [TMC] + Cib2
  wg group -> the complex of arr + fz2 group
  the complex of arr + fz2 group -> arm (indirect effect)
  arm -> the complex of pan + nej
  ds --- ft/119834734 [FAT4]
  ft/119834734 [FAT4] --- 119840457 [AMOTL]; the complex of Patj/119828483 [MPDZ]/119836666 [MPDZ] + sdt; Gug
  stan --- the complex of stan + Vang
  kug --- Gug; Abi group (Abi, Hem, Sra-1, HSPC300); ena
  Vang -> esn
  119836673 [WNT5]/119830465 [WNT11] -> the complex of stan + fz2 group
  the complex of stan + fz2 group -> the complex of dsh + dgo
  the complex of dsh + dgo -> DAAM
  the complex of dsh + dgo -> RhoL/Mtl/119832712 [RAC1] (indirect effect)
  DAAM -+- Rho1
  Rho1 -> bsk (indirect effect)
  RhoL/Mtl/119832712 [RAC1] -> bsk (indirect effect)

Genes
  Btr175 (119836002): protocadherin Fat 1-like [K06813]
  p120ctn (119837531): catenin delta-2 isoform X1 [K23491]
  Vav (119830478): LOW QUALITY PROTEIN: protein vav [K05730]
  Cdc42 (119835426): cdc42 homolog [K04393]
  RhoL (119830285): ras-like GTP-binding protein RhoL [K04392]
  119832712: ras-related protein Rac1 [K04392]
  Mtl (119839500): ras-related C3 botulinum toxin substrate 1 [K04392]
  Rho1 (119832103): ras-like GTP-binding protein Rho1 isoform X1 [K04513]
  rock1 (119832015): rho-associated protein kinase 2 [K04514; EC 2.7.11.39]
  arm (119835356): armadillo segment polarity protein isoform X1 [K02105]
  119836640: protein Wnt-4-like [K00408]
  119836673: protein Wnt-5b-like [K00444]
  Wnt6 (119831404): protein Wnt-6 [K00445]
  Wnt2 (119836743): protein Wnt-7b-like isoform X1 [K00572]
  Wnt4 (119830612): protein Wnt-4 [K01064]
  Wnt10 (119836757): protein Wnt-10a [K01357]
  119836858: protein Wnt-10a-like [K01357]
  119830465: protein Wnt-11-like [K01384]
  wg (119831883): protein Wnt-1 [K03209]
  fz4 (119839954): frizzled-4 [K02354]
  fz2 (119840744): frizzled-2 [K02375]
  fz (119840505): frizzled-7-B [K02432]
  119839934: frizzled-10-like [K02842]
  arr (119833337): low-density lipoprotein receptor-related protein 5 [K03068]
  dsh (119838872): segment polarity protein dishevelled homolog DVL-3 [K02353]
  sgg (119832823): glycogen synthase kinase-3 beta-like [K03083; EC 2.7.11.26]
  Axn (119832524): axin [K02157]
  119839446: adenomatous polyposis coli homolog [K02085]
  pan (119837715): protein pangolin, isoforms A/H/I/S isoform X1 [K04491]
  nej (119833395): CREB-binding protein [K04498; EC 2.3.1.48]
  alpha-Cat (119838433): catenin alpha [K05691]
  119834712: NF-kappa-B inhibitor cactus-like [K04734]
  cact (119834713): NF-kappa-B inhibitor cactus-like [K04734]
  Rel (119840577): nuclear factor NF-kappa-B p100 subunit [K02580]
  kibra (119837327): protein kibra isoform X1 [K16685]
  119832569: merlin-like [K16684]
  mats (119838001): MOB kinase activator-like 1 [K06685]
  wts (119839511): serine/threonine-protein kinase Warts [K08791; EC 2.7.11.1]
  hpo (119829411): serine/threonine-protein kinase 4 isoform X1 [K04412]
  sav (119828641): protein salvador homolog 1 [K16686]
  119829344: WW domain-containing transcription regulator protein 1-like [K16687]
  yki (119829564): transcriptional coactivator YAP1 isoform X1 [K16687]
  scalloped (119833618): transcriptional enhancer factor TEF-1 isoform X1 [K09448]
  jub (119839850): LIM domain-containing protein jub [K16682]
  119832439: actin-5C-like [K05692]
  A1 (119836832): actin, muscle [K05692]
  cno (119831022): afadin isoform X1 [K05702]
  119828883: tight junction protein ZO-1-like [K05701]
  119828933: tight junction protein ZO-1-like [K05701]
  Vinc (119837635): vinculin [K05700]
  Actn (119833140): alpha-actinin, sarcomeric isoform X1 [K05699]
  RhoGAPp190 (119837613): rho GTPase-activating protein 190 [K05732]
  Egfr (119835646): epidermal growth factor receptor isoform X1 [K04361; EC 2.7.10.1]
  Cad96Ca (119840556): tyrosine kinase receptor Cad96Ca [K04362; EC 2.7.10.1]
  Ras85D (119839147): GTPase HRas [K07827]
  119838700: ras-related protein M-Ras-like [K07831]
  Ras64B (119839100): ras-like protein 2 [K07830]
  Dsor1 (119839600): dual specificity mitogen-activated protein kinase kinase dSOR1 [K04368; EC 2.7.12.2]
  rl (119835138): mitogen-activated protein kinase 1 [K04371; EC 2.7.11.24]
  Sur-8 (119837855): leucine-rich repeat protein soc-2 homolog [K19613]
  14-3-3zeta (119829514): 14-3-3 protein zeta isoform X1 [K16197]
  119836180: 14-3-3 protein epsilon-like [K06630]
  119836185: 14-3-3 protein epsilon-like [K06630]
  Hem (119840361): membrane-associated protein Hem [K05750]
  Abi (119838375): abl interactor 2 isoform X1 [K05751]
  Sra-1 (119838504): cytoplasmic FMR1-interacting protein isoform X1 [K05749]
  HSPC300 (119832042): probable protein BRICK1-B [K05752]
  Arp2 (119836056): actin-related protein 2 isoform X1 [K17260]
  Arp3 (119831789): actin-related protein 3 [K18584]
  Arpc1 (119840796): actin-related protein 2/3 complex subunit 1A-B [K05757]
  Arpc2 (119839877): actin-related protein 2/3 complex subunit 2 [K05758]
  Arpc3A (119833286): actin-related protein 2/3 complex subunit 3 [K05756]
  Arpc4 (119832636): actin-related protein 2/3 complex subunit 4 [K05755]
  119828155: actin-related protein 2/3 complex subunit 5-B-like [K05754]
  119831837: actin-related protein 2/3 complex subunit 5-B-like [K05754]
  Fak (119837160): focal adhesion kinase 1 [K05725; EC 2.7.10.2]
  CKIalpha (119838037): casein kinase I-like [K08957; EC 2.7.11.1]
  119837157: disintegrin and metalloproteinase domain-containing protein 10-like [K06704; EC 3.4.24.81]
  kuz (119840388): disintegrin and metalloproteinase domain-containing protein 10 [K06704; EC 3.4.24.81]
  119840581: uncharacterized protein LOC119840581 [K06704; EC 3.4.24.81]
  Psn (119828618): presenilin-1 isoform X1 [K04505; EC 3.4.23.-]
  pen-2 (119838116): gamma-secretase subunit pen-2 [K06170]
  Nct (119830049): nicastrin [K06171]
  aph-1 (119834495): gamma-secretase subunit Aph-1 [K06172]
  119832757: serine/threonine-protein phosphatase PP1-beta catalytic subunit isoform X1 [K06269; EC 3.1.3.16]
  119836294: serine/threonine-protein phosphatase PP1-beta-like [K06269; EC 3.1.3.16]
  dnt (119829385): tyrosine-protein kinase Drl-like [K05128; EC 2.7.10.1]
  Drl-2 (119829765): tyrosine-protein kinase Drl-like isoform X1 [K05128; EC 2.7.10.1]
  Tao (119832849): serine/threonine-protein kinase Tao [K04429; EC 2.7.11.1]
  lic (119832133): dual specificity mitogen-activated protein kinase kinase 6 [K04432; EC 2.7.12.2]
  P38mapk (119829487): mitogen-activated protein kinase p38b-like isoform X1 [K04441; EC 2.7.11.24]
  119833432: gamma-aminobutyric acid receptor alpha-like [K05175]
  Lcch3 (119833430): gamma-aminobutyric acid receptor subunit beta-like [K05181]
  119835422: gamma-aminobutyric acid receptor subunit beta-like isoform X1 [K05181]
  rdl1 (119835660): gamma-aminobutyric acid receptor subunit beta-like [K05181]
  Cad99C (119838834): cadherin-99C isoform X1 [K16500]
  119833630: ribonuclease 3 isoform X1 [K21877]
  Sans (119832444): Usher syndrome type-1G protein homolog [K21878]
  ck (119828411): myosin-VIIa [K10359]
  119831743: myosin-VIIa-like [K10359]
  Myo31DF (119830819): unconventional myosin ID [K10356]
  Myo61F (119838651): unconventional myosin IC isoform X1 [K10356]
  119839458: unconventional myosin-Ib-like [K10356]
  119836547: LHFPL tetraspan subfamily member 2a protein [K23893]
  Tmhs (119836726): LHFPL tetraspan subfamily member 3 protein [K23893]
  119839878: transmembrane inner ear expressed protein [K23907]
  119832551: transmembrane channel-like protein 5 [K21988]
  Tmc (119835776): transmembrane channel-like protein 3 [K21988]
  119836006: transmembrane channel-like protein 7 [K21988]
  Cib2 (119829675): calcium and integrin-binding family member 3-like [K23837]
  ds (119834333): protein dachsous [K16507]
  ft (119834705): cadherin-related tumor suppressor [K16669]
  119834734: cadherin-related tumor suppressor-like [K16669]
  119840457: angiomotin-like [K06104]
  119828483: patj homolog [K06095]
  Patj (119829701): patj homolog [K06095]
  119836666: uncharacterized protein LOC119836666 [K06095]
  sdt (119832817): LOW QUALITY PROTEIN: MAGUK p55 subfamily member 5-A [K06091]
  Gug (119838723): arginine-glutamic acid dipeptide repeats protein [K05628]
  kug (119833406): fat-like cadherin-related tumor suppressor homolog [K16506]
  ena (119835964): protein enabled [K05746]
  stan (119831578): LOW QUALITY PROTEIN: protocadherin-like wing polarity protein stan [K04600]
  Vang (119833837): vang-like protein 1 [K04510]
  esn (119831955): protein prickle-like [K04511]
  dgo (119839848): uncharacterized protein LOC119839848 [K21435]
  DAAM (119833134): disheveled-associated activator of morphogenesis 1 [K04512]
  bsk (119840146): stress-activated protein kinase JNK [K04440; EC 2.7.11.24]

This pathway is Cadherin signaling - Zerene cesonia (dogface butterfly).
KEGG pathway zce04519
